A KEGG organism pathway
Organism: Halobacillus salinarum (Prokaryotes > Bacteria > Bacilli > Halobacillus)
Projected from a reference pathway through KEGG orthologs, so not all of it need apply to this organism.
Only part of this genome's gene assignments is listed here.

Reactions:
Malonyl-CoA + Acyl-carrier protein => Malonyl-[acyl-carrier protein]. Malonyl-CoA + Acyl-carrier protein <=> CoA + Malonyl-[acyl-carrier protein] (R01626, EC 2.3.1.39). Catalysed by [acyl-carrier-protein] S-malonyltransferase: fabD (MUN89_14160).
Apo-[acyl-carrier protein] => Acyl-carrier protein. CoA + Apo-[acyl-carrier protein] <=> Adenosine 3',5'-bisphosphate + Acyl-carrier protein (R01625, EC 2.7.8.7). Catalysed by holo-[acyl-carrier protein] synthase: acpS (MUN89_21430).

The pathway described above: Mycolic acid biosynthesis - Halobacillus salinarum
KEGG pathway hsan00074
Class: Metabolism > Lipid metabolism

Mycolic acids are alpha-alkyl, beta-hydroxy long-chain fatty acids, which are essential components of the cell walls of mycobacteria and related bacteria such as Nocardia and Rhodococcus. The structures of mycolic acids are composed of a meromycolic chain and an alpha-branch. Functional groups and carbon chain lengths vary depending on the genus, species and strain levels of bacteria. Corynebacteria also synthesize mycolic acids, called corynomycolic acids, which are shorter and less modified than mycobacterial mycolic acids. In mycobacteria, the biosynthetic pathway starts with de novo synthesis and elongation of fatty acids by FAS I and FAS II, respectively. FAS II products undergo further elongation, desaturation and modification to produce meromycolic acids, while carboxylation of very-long-chain acyl-CoA further elongated by FAS I yields carboxyacyl-CoA (alpha-branch). Mycolic beta-ketoester formed by condensation of the activated meromycolic chain and the carboxylated acyl chain, upon reduction, leads to the mature mycolate, TMM (trehalose monomycolate). Mycolyltransferase (Ag85) then catalyzes the transfer of a mycolate from TMM to the cell wall arabinogalactan and to other TMMs to form mAGP and TDM (trehalose dimycolate), respectively.
